RNA processing > organelle machinery > pre-mRNA splicing > mitochondrial RNA splicing > group-II intron splicing > splicing factor (mPTH)
Davidia involucrata, MapMan bin assignment (PLAZA 5.0)

Identifier: 16.11.4.2.1.9
Parent bin: RNA processing > organelle machinery > pre-mRNA splicing > mitochondrial RNA splicing > group-II intron splicing

Genes assigned to this bin (2):
- Dinv13460
- Dinv13458
